Organism: Paracoccus jeotgali. Proteins placed by automatic annotation (unreviewed entries).

Sub-pathway: (R)-pantoate from 3-methyl-2-oxobutanoate
Step 2 of 2: 2-dehydropantoate 2-reductase (EC 1.1.1.169). Genes: CYR75_06480 (A0A2K9MEA5)
  (R)-pantoate + NADP(+) = 2-dehydropantoate + NADPH + H(+) [RHEA:16233]

Pathway: (R)-pantothenate biosynthesis (cofactor biosynthesis) in Paracoccus jeotgali.
